Organism: Frateuria terrea. Proteins placed by automatic annotation (unreviewed entries).

Sub-pathway: L-isoleucine from 2-oxobutanoate
Step 1 of 4: acetolactate synthase (EC 2.2.1.6). Genes: SAMN04487997_2866 (A0A1H6XA11), SAMN04487997_2867 (A0A1H6XMK7)
  2 pyruvate + H(+) = (2S)-2-acetolactate + CO2 [RHEA:25249]
Step 2 of 4: ketol-acid reductoisomerase (NADP(+)) (EC 1.1.1.86); ketol-acid reductoisomerase [NAD(P)(+)] (EC 1.1.1.383). Genes: ilvC (SAMN04487997_2865, A0A1H6XN92)
  (2R)-2,3-dihydroxy-3-methylbutanoate + NADP(+) = (2S)-2-acetolactate + NADPH + H(+) [RHEA:22068]
  (2R,3R)-2,3-dihydroxy-3-methylpentanoate + NADP(+) = (S)-2-ethyl-2-hydroxy-3-oxobutanoate + NADPH + H(+) [RHEA:13493]
Step 3 of 4: dihydroxy-acid dehydratase (EC 4.2.1.9). Genes: ilvD (SAMN04487997_2864, A0A1H6X9V0)
  (2R,3R)-2,3-dihydroxy-3-methylpentanoate = (S)-3-methyl-2-oxopentanoate + H2O [RHEA:27694]
  (2R)-2,3-dihydroxy-3-methylbutanoate = 3-methyl-2-oxobutanoate + H2O [RHEA:24809]
Step 4 of 4: branched-chain-amino-acid transaminase (EC 2.6.1.42). Genes: ilvE (SAMN04487997_2860, A0A1H6X9K1)
  L-leucine + 2-oxoglutarate = 4-methyl-2-oxopentanoate + L-glutamate [RHEA:18321]
  L-isoleucine + 2-oxoglutarate = (S)-3-methyl-2-oxopentanoate + L-glutamate [RHEA:24801]
  L-valine + 2-oxoglutarate = 3-methyl-2-oxobutanoate + L-glutamate [RHEA:24813]
Step 4 of 4: branched-chain-amino-acid transaminase (EC 2.6.1.42). Genes: ilvE (SAMN04487997_3435, A0A1H6Z9A4)
  L-leucine + 2-oxoglutarate = 4-methyl-2-oxopentanoate + L-glutamate [RHEA:18321]
  L-valine + 2-oxoglutarate = 3-methyl-2-oxobutanoate + L-glutamate [RHEA:24813]
  L-isoleucine + 2-oxoglutarate = (S)-3-methyl-2-oxopentanoate + L-glutamate [RHEA:24801]

Pathway: L-isoleucine biosynthesis (amino-acid biosynthesis) in Frateuria terrea.
